photorespiration

Organism: Camptotheca acuminata
Source: CacuminataCyc enzyme list, placed on PMN pathways by enzyme name (computationally predicted pathway/genome database)

Identifier: PWY-181
Synonyms: C2 photorespiratory carbon oxidation cycle; PCO cycle
Pathway class: Photosynthesis
Linked pathways: glycolate -> glycolate and glyoxylate degradation II; hydrogen peroxide -> superoxide radicals degradation; 3-phospho-D-glycerate -> Calvin-Benson-Bassham cycle; D-ribulose-1,5-bisphosphate -> Calvin-Benson-Bassham cycle
Evidence in the reference record: computational

Summary (from the reference record of this pathway):
General Information: Rubisco (ribulose bisphosphate carboxylase/oxygenase) is a bifunctional enzyme that catalyzes both the carboxylation and oxygenation of D-ribulose-1,5-bisphosphate (RuBP). The carboxylation process is generally known as CO2 fixation (Calvin-Benson-Bassham cycle) whereas the oxygenation process is known as photorespiration (this pathway). Oxygenation of RuBP leads to the production of one molecule of 3-phospho-D-glycerate and one of 2-phosphoglycolate. The two substrates (O2 and CO2) are competitive with regard to rubisco, so that an increase in CO2 concentration inhibits oxygenation and vice versa. Another important factor influencing the rate of oxygenation is temperature. Photorespiration is enhanced by high temperature. The reasons for this are twofold: (i) as temperatures increase the solubility of CO2 diminishes more rapidly than that of O2 and (ii) the specificity factor (Ω) of Rubisco (which represents a measure of the relative specificity of CO2 with O2) decreases with increasing temperatures between 7°C and 35°C. Under conditions of low CO2 and high O2 concentrations, RuBP is oxidized to 3-phosphoglycerate and 2-phosphoglycolate. The latter cannot be used in the Calvin-Benson-Bassham cycle and, instead, is salvaged in the photorespiration pathway. This salvage pathway involves three types of organelles: chloroplasts, peroxisomes and mitochondria. The main features of this pathway include: (i) the conversion of two-carbon molecule, 2-phosphoglycolate, into glycine; (ii) the decarboxylation of two glycines, which generates serine, CO2 and NH3; and (iii) the conversion of the three-carbon serine into 3-phosphoglycerate, which re-enters the CO2 fixation Calvin-Benson-Bassham cycle. The first step of the pathway involves the dephosphorylation of 2-phosphoglycolate, which not only recycles Pi within the chloroplast but also prevents accumulation of 2-phosphoglycolate, a potent inhibitor of triose-P isomerase (EC 5.3.1.1). In its dephosphorylated form glycolate is exported to the cytoplasm where it is oxidized in the peroxisomes to glyoxylate. The hydrogen peroxide generated during this step is detoxified by catalases (see superoxide radicals degradation; [PMID 15012254]) in the peroxisome. Glyoxylate is then converted into glycine by two different enzymes: serine:glyoxylate aminotransferase (EC 2.6.1.45) and glutamate:glyoxylate aminotransferase (EC 2.6.1.4). The actual desired outcome is the conversion of glyoxylate into hydroxypyruvate, which is the other products of serine:glyoxylate aminotransferase (glyoxylate + L-serine ↔ hydroxypyruvate + glycine). Glycine is in fact converted into serine in the mitochondrion by glycine decarboxylase where it is extremely abundant. Glycine decarboxylase has four different subunit (P, H, T and L), which catalyze the transfer of a methylene group from glycine to tetrahydropteroyl mono-L-glutamate with the concomitant release of NH3 and CO2, and production of NADH. [Note: NH3, which is an extremely valuable resource, is efficiently refixed by glutamine synthetase (EC 6.3.1.2) in the chloroplast. Moreover, the release of CO2 during the formation of serine decreases the overall efficiency of photosynthesis.] The methylene group is then transferred to another glycine molecule to form serine by a serine hydroxylmetyltransferase (EC 2.1.2.1). Back in the peroxisome, serine is used to convert glyoxylate into hydroxypyruvate via serine:glyoxylate aminotransferase (EC 2.6.1.45) as mentioned above. The last of the peroxisome steps consists in the reduction of hydroxypyruvate into D-glycerate by an NADH-dependent hydroxypyruvate reductase. Glycerate is then redirected to the chloroplast where it is phosphorylated to 3-phospho-D-glycerate and reenters the Calvin cycle. The outcome of photorespiration is loss of CO2 and energy in photosynthetic cells. The biological function of photorespiration is not clear. One possibility is that photorespiration is necessary under conditions of high light intensity and low CO2 concentration (i.e. when stomata is closed under water stress) to dissipate excess ATP and reducing power from the photosynthesis light reactions, thus to prevent damage to the photosynthetic apparatus.

Reactions in order:
1. D-ribulose-1,5-bisphosphate + dioxygen => 2-phosphoglycolate + 3-phospho-D-glycerate + 2 H+ (EC 1.13.11; RXN-961)
   enzyme: D-ribulose-1,5-bisphosphate cleaving dioxygenase, encoded by CACGENE14496
2. H2O + 2-phosphoglycolate => glycolate + phosphate (EC 3.1.3.18; GPH-RXN)
   enzyme: phosphoglycolate phosphatase, encoded by CACGENE25097, CACGENE06504
3. glycolate + dioxygen => glyoxylate + hydrogen peroxide (EC 1.1.3.15; RXN-969)
   no enzyme is linked to this step in the database
4. glycine + hydroxypyruvate <=> glyoxylate + L-serine (EC 2.6.1.45; SERINE-GLYOXYLATE-AMINOTRANSFERASE-RXN)
   enzyme: serine-glyoxylate aminotransferase, encoded by CACGENE00516
5. H+ + hydroxypyruvate + NADH <=> D-glycerate + NAD+ (EC 1.1.1.29; GLYCERATE-DEHYDROGENASE-RXN)
   no enzyme is linked to this step in the database
6. D-glycerate + ATP => H+ + 3-phospho-D-glycerate + ADP (EC 2.7.1.31; GLY3KIN-RXN)
   enzyme: D-glycerate 3-kinase, encoded by CACGENE16395
7. glycine + a tetrahydrofolate + NAD+ => a 5,10-methylenetetrahydrofolate + ammonium + CO2 + NADH (EC 1.4.1.27; GCVMULTI-RXN)
   enzyme: gcv system, encoded by CACGENE17472
   follows step 4
8. L-glutamate + glyoxylate <=> 2-oxoglutarate + glycine (EC 2.6.1.4; GLYCINE-AMINOTRANSFERASE-RXN)
   enzyme: glycine transaminase, encoded by CACGENE00516, CACGENE07192
   follows step 3
9. glycine + a 5,10-methylenetetrahydrofolate + H2O <=> L-serine + a tetrahydrofolate (EC 2.1.2.1; GLYOHMETRANS-RXN)
   enzyme: 5,10-methylenetetrahydrofolate:glycine hydroxymethyltransferase, encoded by CACGENE07816, CACGENE10433, CACGENE12024, CACGENE13396, CACGENE00827, CACGENE00828, CACGENE01400, CACGENE02673, CACGENE23434, CACGENE04360, CACGENE25317
   follows step 7

Genes (18): CACGENE14496, CACGENE25097, CACGENE06504, CACGENE00516, CACGENE16395, CACGENE17472, CACGENE07192, CACGENE07816, CACGENE10433, CACGENE12024, CACGENE13396, CACGENE00827, CACGENE00828, CACGENE01400, CACGENE02673, CACGENE23434, CACGENE04360, CACGENE25317
